Organism: Mus musculus (translated from human by orthology)
Evidence: text mining, prediction, high-throughput screens or automatic expansion of pathway diagrams; not curated as such by hand

Text-mined or predicted regulation:
- Transcription factors without a cited paper, each regulates transcription of [this gene product]: Ctcf [ARACNe-GTEx, PAZAR, DoRothEA confidence D]; Ets1, Tfap2c [PAZAR, DoRothEA confidence D]; Myb [RegNetwork, TRED, DoRothEA confidence D]

Target: Mrpl19
Identifier: Q9D338
Protein name: Large ribosomal subunit protein bL19m